A KEGG organism pathway
Organism: Achromobacter xylosoxidans A8 (Prokaryotes > Bacteria > Betaproteobacteria > Achromobacter)
Projected from a reference pathway through KEGG orthologs, so not all of it need apply to this organism.

## Reaction sequence 1
1) L-Leucine <=> 4-Methyl-2-oxopentanoate. L-Leucine + 2-Oxoglutarate <=> 4-Methyl-2-oxopentanoate + L-Glutamate (R01090, EC 2.6.1.42). Catalysed by branched-chain amino acid aminotransferase: ilvE (AXYL_01012), AXYL_01507.
2) 4-Methyl-2-oxopentanoate + Enzyme N6-(lipoyl)lysine => [Dihydrolipoyllysine-residue (2-methylpropanoyl)transferase] S-(3-methylbutanoyl)dihydrolipoyllysine. 4-Methyl-2-oxopentanoate + Thiamin diphosphate <=> 3-Methyl-1-hydroxybutyl-ThPP + CO2 (R07601, EC 1.2.4.4). Catalysed by 2-oxoisovalerate dehydrogenase E1 component subunit alpha: AXYL_02629; 2-oxoisovalerate dehydrogenase E1 component subunit beta: bkdA (AXYL_02630); 2-oxoisovalerate dehydrogenase E1 component: AXYL_01406, AXYL_05932. Then: 3-Methyl-1-hydroxybutyl-ThPP + Enzyme N6-(lipoyl)lysine <=> [Dihydrolipoyllysine-residue (2-methylpropanoyl)transferase] S-(3-methylbutanoyl)dihydrolipoyllysine + Thiamin diphosphate (R07602, EC 1.2.4.4). Catalysed by 2-oxoisovalerate dehydrogenase E1 component subunit alpha: AXYL_02629; 2-oxoisovalerate dehydrogenase E1 component subunit beta: bkdA; 2-oxoisovalerate dehydrogenase E1 component: AXYL_01406, AXYL_05932.
3) [Dihydrolipoyllysine-residue (2-methylpropanoyl)transferase] S-(3-methylbutanoyl)dihydrolipoyllysine => 3-Methylbutanoyl-CoA + Enzyme N6-(dihydrolipoyl)lysine. 3-Methylbutanoyl-CoA + Enzyme N6-(dihydrolipoyl)lysine <=> CoA + [Dihydrolipoyllysine-residue (2-methylpropanoyl)transferase] S-(3-methylbutanoyl)dihydrolipoyllysine (R04097, EC 2.3.1.168). Catalysed by 2-oxoisovalerate dehydrogenase E2 component (dihydrolipoyl transacylase): bkdB (AXYL_02631).
4) Enzyme N6-(dihydrolipoyl)lysine => Enzyme N6-(lipoyl)lysine. Enzyme N6-(dihydrolipoyl)lysine + NAD+ <=> Enzyme N6-(lipoyl)lysine + NADH + H+ (R07618, EC 1.8.1.4). Catalysed by dihydrolipoyl dehydrogenase: lpdA1 (AXYL_01647), lpdA2 (AXYL_02632), lpdA3 (AXYL_02723), AXYL_03404, lpdA4 (AXYL_04890), lpdA5 (AXYL_05935).
5) From the product of step 3: 3-Methylbutanoyl-CoA => 3-Methylcrotonyl-CoA. 3-Methylbutanoyl-CoA + FAD <=> 3-Methylcrotonyl-CoA + FADH2 (R04095, EC 1.3.8.4, 1.3.8.7). Catalysed by acyl-CoA dehydrogenase: AXYL_00587, AXYL_01702, AXYL_02149, acdC1 (AXYL_02788), AXYL_03352, AXYL_03879, AXYL_04767, AXYL_04780, AXYL_04897, AXYL_05225, AXYL_05797, AXYL_05836; isovaleryl-CoA dehydrogenase: ivd (AXYL_00115).
6) 3-Methylcrotonyl-CoA => 3-Methylglutaconyl-CoA. ATP + 3-Methylcrotonyl-CoA + HCO3- <=> ADP + Orthophosphate + 3-Methylglutaconyl-CoA (R04138, EC 6.4.1.4). Catalysed by 3-methylcrotonyl-CoA carboxylase alpha subunit: AXYL_00111; 3-methylcrotonyl-CoA carboxylase beta subunit: AXYL_00112.
7) 3-Methylglutaconyl-CoA <=> (S)-3-Hydroxy-3-methylglutaryl-CoA. (S)-3-Hydroxy-3-methylglutaryl-CoA <=> 3-Methylglutaconyl-CoA + H2O (R02085, EC 4.2.1.18). Catalysed by methylglutaconyl-CoA hydratase: AXYL_02406.
8) (S)-3-Hydroxy-3-methylglutaryl-CoA => Acetoacetate. (S)-3-Hydroxy-3-methylglutaryl-CoA <=> Acetyl-CoA + Acetoacetate (R01360, EC 4.1.3.4). Catalysed by hydroxymethylglutaryl-CoA lyase: AXYL_01256, AXYL_02934, AXYL_04614, AXYL_05982, mvaB (AXYL_06115).

## Further reactions
* (R)-Methylmalonyl-CoA <=> Succinyl-CoA (R00833, EC 5.4.99.2). Catalysed by methylmalonyl-CoA mutase, N-terminal domain: AXYL_06089; methylmalonyl-CoA mutase, C-terminal domain: AXYL_06090.
* 3-Methyl-2-oxobutanoic acid + Thiamin diphosphate => 2-Methyl-1-hydroxypropyl-ThPP. 3-Methyl-2-oxobutanoic acid + Thiamin diphosphate <=> 2-Methyl-1-hydroxypropyl-ThPP + CO2 (R07599, EC 1.2.4.4). Catalysed by 2-oxoisovalerate dehydrogenase E1 component subunit alpha: AXYL_02629; 2-oxoisovalerate dehydrogenase E1 component subunit beta: bkdA; 2-oxoisovalerate dehydrogenase E1 component: AXYL_01406, AXYL_05932.
* 2-Methyl-1-hydroxypropyl-ThPP + Enzyme N6-(lipoyl)lysine <=> [Dihydrolipoyllysine-residue (2-methylpropanoyl)transferase] S-(2-methylpropanoyl)dihydrolipoyllysine + Thiamin diphosphate (R07600, EC 1.2.4.4). Catalysed by 2-oxoisovalerate dehydrogenase E1 component subunit alpha: AXYL_02629; 2-oxoisovalerate dehydrogenase E1 component subunit beta: bkdA; 2-oxoisovalerate dehydrogenase E1 component: AXYL_01406, AXYL_05932.
* (S)-3-Methyl-2-oxopentanoic acid + Thiamin diphosphate => 2-Methyl-1-hydroxybutyl-ThPP. (S)-3-Methyl-2-oxopentanoic acid + Thiamin diphosphate <=> 2-Methyl-1-hydroxybutyl-ThPP + CO2 (R07603, EC 1.2.4.4). Catalysed by 2-oxoisovalerate dehydrogenase E1 component subunit alpha: AXYL_02629; 2-oxoisovalerate dehydrogenase E1 component subunit beta: bkdA; 2-oxoisovalerate dehydrogenase E1 component: AXYL_01406, AXYL_05932.
* Enzyme N6-(lipoyl)lysine + 2-Methyl-1-hydroxybutyl-ThPP => [Dihydrolipoyllysine-residue (2-methylpropanoyl)transferase] S-(2-methylbutanoyl)dihydrolipoyllysine + Thiamin diphosphate. 2-Methyl-1-hydroxybutyl-ThPP + Enzyme N6-(lipoyl)lysine <=> [Dihydrolipoyllysine-residue (2-methylpropanoyl)transferase] S-(2-methylbutanoyl)dihydrolipoyllysine + Thiamin diphosphate (R07604, EC 1.2.4.4). Catalysed by 2-oxoisovalerate dehydrogenase E1 component subunit alpha: AXYL_02629; 2-oxoisovalerate dehydrogenase E1 component subunit beta: bkdA; 2-oxoisovalerate dehydrogenase E1 component: AXYL_01406, AXYL_05932.
* [Dihydrolipoyllysine-residue (2-methylpropanoyl)transferase] S-(2-methylbutanoyl)dihydrolipoyllysine => (S)-2-Methylbutanoyl-CoA + Enzyme N6-(dihydrolipoyl)lysine. (S)-2-Methylbutanoyl-CoA + Enzyme N6-(dihydrolipoyl)lysine <=> CoA + [Dihydrolipoyllysine-residue (2-methylpropanoyl)transferase] S-(2-methylbutanoyl)dihydrolipoyllysine (R03174, EC 2.3.1.168). Catalysed by 2-oxoisovalerate dehydrogenase E2 component (dihydrolipoyl transacylase): bkdB.
* (S)-2-Methylbutanoyl-CoA => 2-Methylbut-2-enoyl-CoA. (S)-2-Methylbutanoyl-CoA + Acceptor <=> 2-Methylbut-2-enoyl-CoA + Reduced acceptor (R03172, EC 1.3.8.1, 1.3.8.7). Catalysed by butyryl-CoA dehydrogenase: acdC2 (AXYL_03469); acyl-CoA dehydrogenase: AXYL_00587, AXYL_01702, AXYL_02149, acdC1, AXYL_03352, AXYL_03879, AXYL_04767, AXYL_04780, AXYL_04897, AXYL_05225, AXYL_05797, AXYL_05836.
* 2-Methylbut-2-enoyl-CoA => (2S,3S)-3-Hydroxy-2-methylbutanoyl-CoA. (2S,3S)-3-Hydroxy-2-methylbutanoyl-CoA <=> 2-Methylbut-2-enoyl-CoA + H2O (R04204, EC 4.2.1.17). Catalysed by enoyl-CoA hydratase: fadB1 (AXYL_00367); 3-hydroxyacyl-CoA dehydrogenase / enoyl-CoA hydratase / 3-hydroxybutyryl-CoA epimerase: AXYL_04498.
* (2S,3S)-3-Hydroxy-2-methylbutanoyl-CoA <=> 2-Methylacetoacetyl-CoA. (2S,3S)-3-Hydroxy-2-methylbutanoyl-CoA + NAD+ <=> 2-Methylacetoacetyl-CoA + NADH + H+ (R04203, EC 1.1.1.35). Catalysed by 3-hydroxyacyl-CoA dehydrogenase / enoyl-CoA hydratase / 3-hydroxybutyryl-CoA epimerase: AXYL_04498.
* 2-Methylacetoacetyl-CoA => Propanoyl-CoA + Acetyl-CoA. Propanoyl-CoA + Acetyl-CoA <=> CoA + 2-Methylacetoacetyl-CoA (R00927, EC 2.3.1.16). Catalysed by acetyl-CoA acyltransferase: AXYL_03651, atoB1 (AXYL_03712), AXYL_03944, AXYL_04501.
* Acetyl-CoA <=> Acetoacetyl-CoA. 2 Acetyl-CoA <=> CoA + Acetoacetyl-CoA (R00238, EC 2.3.1.16, 2.3.1.9). Catalysed by acetyl-CoA C-acetyltransferase: AXYL_00113, atoB2 (AXYL_04415), AXYL_04497, AXYL_04766, atoB3 (AXYL_04779), atoB4 (AXYL_04933), AXYL_05396, AXYL_06721; acetyl-CoA acyltransferase: AXYL_03651, atoB1, AXYL_03944, AXYL_04501.
* [Dihydrolipoyllysine-residue (2-methylpropanoyl)transferase] S-(2-methylpropanoyl)dihydrolipoyllysine => 2-Methylpropanoyl-CoA + Enzyme N6-(dihydrolipoyl)lysine. 2-Methylpropanoyl-CoA + Enzyme N6-(dihydrolipoyl)lysine <=> CoA + [Dihydrolipoyllysine-residue (2-methylpropanoyl)transferase] S-(2-methylpropanoyl)dihydrolipoyllysine (R02662, EC 2.3.1.168). Catalysed by 2-oxoisovalerate dehydrogenase E2 component (dihydrolipoyl transacylase): bkdB.
* 2-Methylpropanoyl-CoA => 2-Methylprop-2-enoyl-CoA. 2-Methylpropanoyl-CoA + Acceptor <=> 2-Methylprop-2-enoyl-CoA + Reduced acceptor (R02661, EC 1.3.8.1, 1.3.8.7). Catalysed by butyryl-CoA dehydrogenase: acdC2; acyl-CoA dehydrogenase: AXYL_00587, AXYL_01702, AXYL_02149, acdC1, AXYL_03352, AXYL_03879, AXYL_04767, AXYL_04780, AXYL_04897, AXYL_05225, AXYL_05797, AXYL_05836.
* 2-Methylprop-2-enoyl-CoA => (S)-3-Hydroxyisobutyryl-CoA. 2-Methylprop-2-enoyl-CoA + H2O <=> (S)-3-Hydroxyisobutyryl-CoA (R04224, EC 4.2.1.17). Catalysed by enoyl-CoA hydratase: fadB1; 3-hydroxyacyl-CoA dehydrogenase / enoyl-CoA hydratase / 3-hydroxybutyryl-CoA epimerase: AXYL_04498.
* (S)-3-Hydroxyisobutyrate <=> (S)-Methylmalonate semialdehyde. (S)-3-Hydroxyisobutyrate + NAD+ <=> (S)-Methylmalonate semialdehyde + NADH + H+ (R05066, EC 1.1.1.31). Catalysed by 3-hydroxyisobutyrate dehydrogenase: mmsB1 (AXYL_02832), glxR (AXYL_03183), mmsB2 (AXYL_06568), AXYL_06711.
* (S)-Methylmalonate semialdehyde => Methylmalonate. (S)-Methylmalonate semialdehyde + NAD+ + H2O <=> Methylmalonate + NADH + H+ (R03869, EC 1.2.1.3). Catalysed by aldehyde dehydrogenase (NAD+): AXYL_02611, AXYL_06097.
* Methylmalonate => (R)-Methylmalonyl-CoA. Methylmalonate + CoA + ATP <=> (R)-Methylmalonyl-CoA + AMP + Diphosphate (R03383, EC 6.2.1.-). Catalysed by malonyl-CoA/methylmalonyl-CoA synthetase: AXYL_04404.
* 3-Methylcrotonyl-CoA <=> 3-Hydroxyisovaleryl-CoA. 3-Hydroxyisovaleryl-CoA <=> 3-Methylcrotonyl-CoA + H2O (R04137, EC 4.2.1.17). Catalysed by enoyl-CoA hydratase: fadB1; 3-hydroxyacyl-CoA dehydrogenase / enoyl-CoA hydratase / 3-hydroxybutyryl-CoA epimerase: AXYL_04498.
* Acetoacetate <=> Acetoacetyl-CoA. Succinyl-CoA + Acetoacetate <=> Succinate + Acetoacetyl-CoA (R00410, EC 2.8.3.5). Catalysed by 3-oxoacid CoA-transferase subunit A: scoA1 (AXYL_01595), scoA2 (AXYL_06671); 3-oxoacid CoA-transferase subunit B: AXYL_01596, AXYL_06672.
* L-Valine <=> 3-Methyl-2-oxobutanoic acid. L-Valine + 2-Oxoglutarate <=> 3-Methyl-2-oxobutanoic acid + L-Glutamate (R01214, EC 2.6.1.42). Catalysed by branched-chain amino acid aminotransferase: ilvE, AXYL_01507.
* 2-Methyl-3-oxopropanoate => Propanoyl-CoA. 2-Methyl-3-oxopropanoate + CoA + NAD+ <=> Propanoyl-CoA + CO2 + NADH + H+ (R00922, EC 1.2.1.27). Catalysed by malonate-semialdehyde dehydrogenase (acetylating) / methylmalonate-semialdehyde dehydrogenase: mmsA1 (AXYL_01153), mmsA2 (AXYL_01573), mmsA3 (AXYL_05625).
* L-Isoleucine <=> (S)-3-Methyl-2-oxopentanoic acid. L-Isoleucine + 2-Oxoglutarate <=> (S)-3-Methyl-2-oxopentanoic acid + L-Glutamate (R02199, EC 2.6.1.42). Catalysed by branched-chain amino acid aminotransferase: ilvE, AXYL_01507.
* L-3-Aminoisobutanoate <=> (S)-Methylmalonate semialdehyde. L-Alanine + (S)-Methylmalonate semialdehyde <=> Pyruvate + L-3-Aminoisobutanoate (R04187, EC 2.6.1.18). Catalysed by beta-alanine--pyruvate transaminase: AXYL_01583, AXYL_05624.
* L-3-Aminoisobutanoate <=> (S)-Methylmalonate semialdehyde. L-3-Aminoisobutanoate + 2-Oxoglutarate <=> (S)-Methylmalonate semialdehyde + L-Glutamate (R04188, EC 2.6.1.22). Catalysed by 4-aminobutyrate aminotransferase / (S)-3-amino-2-methylpropionate transaminase / 5-aminovalerate transaminase: gabT1 (AXYL_02842).

Name of this pathway: Valine, leucine and isoleucine degradation - Achromobacter xylosoxidans A8
KEGG pathway axy00280
Class: Metabolism > Amino acid metabolism

## Modules complete in this genome
* Leucine degradation, leucine => acetoacetate + acetyl-CoA (M00036)
